Organism: Pestalotiopsis fici W106-1. Proteins placed by automatic annotation (unreviewed entries).

Member: UDP-N-acetylglucosamine--dolichyl-phosphate N-acetylglucosaminephosphotransferase (EC 2.7.8.15). Genes: PFICI_04511 (W3X9A3)
  a di-trans,poly-cis-dolichyl phosphate + UDP-N-acetyl-alpha-D-glucosamine = an N-acetyl-alpha-D-glucosaminyl-diphospho-di-trans,poly-cis-dolichol + UMP [RHEA:13289]
Member: dolichyldiphosphatase (EC 3.6.1.43). Genes: PFICI_09467 (W3X0Q5)
  a di-trans,poly-cis-dolichyl diphosphate + H2O = a di-trans,poly-cis-dolichyl phosphate + phosphate + H(+) [RHEA:14385]
Member: dolichyl-phosphate-mannose--protein mannosyltransferase (EC 2.4.1.109). Genes: PFICI_01395 (W3XPX4)
  a di-trans,poly-cis-dolichyl beta-D-mannosyl phosphate + L-seryl-[protein] = 3-O-(alpha-D-mannosyl)-L-seryl-[protein] + a di-trans,poly-cis-dolichyl phosphate + H(+) [RHEA:17377]
  a di-trans,poly-cis-dolichyl beta-D-mannosyl phosphate + L-threonyl-[protein] = 3-O-(alpha-D-mannosyl)-L-threonyl-[protein] + a di-trans,poly-cis-dolichyl phosphate + H(+) [RHEA:53396]
Member: dolichyl-phosphate beta-D-mannosyltransferase (EC 2.4.1.83). Genes: PFICI_15306 (W3WGI3)
  a di-trans,poly-cis-dolichyl phosphate + GDP-alpha-D-mannose = a di-trans,poly-cis-dolichyl beta-D-mannosyl phosphate + GDP [RHEA:21184]
Member: dolichyl-diphosphooligosaccharide--protein glycotransferase (EC 2.4.99.18). Genes: PFICI_00866 (W3XLU7)
  a di-trans,poly-cis-dolichyl diphosphooligosaccharide + L-asparaginyl-[protein] = N(4)-(oligosaccharide-(1->4)-N-acetyl-beta-D-glucosaminyl-(1->4)-N-acetyl-beta-D-glucosaminyl)-L-asparaginyl-[protein] + a di-trans,poly-cis-dolichyl diphosphate + H(+) [RHEA:22980]
Member: GDP-Man:Man2GlcNAc2-PP-dolichol alpha-1,6-mannosyltransferase (EC 2.4.1.257); GDP-Man:Man1GlcNAc2-PP-dolichol alpha-1,3-mannosyltransferase (EC 2.4.1.132). Genes: PFICI_09278 (W3X000)
  an alpha-D-Man-(1->3)-beta-D-Man-(1->4)-beta-D-GlcNAc-(1->4)-alpha-D-GlcNAc-diphospho-di-trans,poly-cis-dolichol + GDP-alpha-D-mannose = an alpha-D-Man-(1->3)-[alpha-D-Man-(1->6)]-beta-D-Man-(1->4)-beta-D-GlcNAc-(1->4)-alpha-D-GlcNAc-diphospho-di-trans,poly-cis-dolichol + GDP + H(+) [RHEA:29519]
  a beta-D-Man-(1->4)-beta-D-GlcNAc-(1->4)-alpha-D-GlcNAc-diphospho-di-trans,poly-cis-dolichol + GDP-alpha-D-mannose = an alpha-D-Man-(1->3)-beta-D-Man-(1->4)-beta-D-GlcNAc-(1->4)-alpha-D-GlcNAc-diphospho-di-trans,poly-cis-dolichol + GDP + H(+) [RHEA:29515]
Member: GDP-Man:Man3GlcNAc2-PP-dolichol alpha-1,2-mannosyltransferase (EC 2.4.1.131). Genes: PFICI_04030 (W3XJ11)
  an alpha-D-Man-(1->3)-[alpha-D-Man-(1->6)]-beta-D-Man-(1->4)-beta-D-GlcNAc-(1->4)-alpha-D-GlcNAc-diphospho-di-trans,poly-cis-dolichol + 2 GDP-alpha-D-mannose = an alpha-D-Man-(1->2)-alpha-D-Man-(1->2)-alpha-D-Man-(1->3)-[alpha-D-Man-(1->6)]-beta-D-Man-(1->4)-beta-D-GlcNAc-(1->4)-alpha-D-GlcNAc-diphospho-di-trans,poly-cis-dolichol + 2 GDP + 2 H(+) [RHEA:29523]
Member: dolichyl-P-Man:Man5GlcNAc2-PP-dolichol alpha-1,3-mannosyltransferase (EC 2.4.1.258). Genes: PFICI_04253 (W3XAE4)
  an alpha-D-Man-(1->2)-alpha-D-Man-(1->2)-alpha-D-Man-(1->3)-[alpha-D-Man-(1->6)]-beta-D-Man-(1->4)-beta-D-GlcNAc-(1->4)-alpha-D-GlcNAc-diphospho-di-trans,poly-cis-dolichol + a di-trans,poly-cis-dolichyl beta-D-mannosyl phosphate = an alpha-D-Man-(1->2)-alpha-D-Man-(1->2)-alpha-D-Man-(1->3)-[alpha-D-Man-(1->3)-alpha-D-Man-(1->6)]-beta-D-Man-(1->4)-beta-D-GlcNAc-(1->4)-alpha-D-GlcNAc-diphospho-di-trans,poly-cis-dolichol + a di-trans,poly-cis-dolichyl phosphate + H(+) [RHEA:29527]
Member: dolichyl-P-Man:Man7GlcNAc2-PP-dolichol alpha-1,6-mannosyltransferase (EC 2.4.1.260). Genes: PFICI_01052 (W3XMM4)
  an alpha-D-Man-(1->2)-alpha-D-Man-(1->2)-alpha-D-Man-(1->3)-[alpha-D-Man-(1->2)-alpha-D-Man-(1->3)-alpha-D-Man-(1->6)]-beta-D-Man-(1->4)-beta-D-GlcNAc-(1->4)-alpha-D-GlcNAc-diphospho-di-trans,poly-cis-dolichol + a di-trans,poly-cis-dolichyl beta-D-mannosyl phosphate = an alpha-D-Man-(1->2)-alpha-D-Man-(1->2)-alpha-D-Man-(1->3)-[alpha-D-Man-(1->2)-alpha-D-Man-(1->3)-[alpha-D-Man-(1->6)]-alpha-D-Man-(1->6)]-beta-D-Man-(1->4)-beta-D-GlcNAc-(1->4)-alpha-D-GlcNAc-diphospho-di-trans,poly-cis-dolichol + a di-trans,poly-cis-dolichyl phosphate + H(+) [RHEA:29535]
Member: dolichyl-P-Glc:Glc2Man9GlcNAc2-PP-dolichol alpha-1,2-glucosyltransferase (EC 2.4.1.256). Genes: PFICI_04985 (W3XAP3)
  an alpha-D-Glc-(1->3)-alpha-D-Glc-(1->3)-alpha-D-Man-(1->2)-alpha-D-Man-(1->2)-alpha-D-Man-(1->3)-[alpha-D-Man-(1->2)-alpha-D-Man-(1->3)-[alpha-D-Man-(1->2)-alpha-D-Man-(1->6)]-alpha-D-Man-(1->6)]-beta-D-Man-(1->4)-beta-D-GlcNAc-(1->4)-alpha-D-GlcNAc-diphospho-di-trans,poly-cis-dolichol + a di-trans,poly-cis-dolichyl beta-D-glucosyl phosphate = a alpha-D-Glc-(1->2)-alpha-D-Glc-(1->3)-alpha-D-Glc-(1->3)-alpha-D-Man-(1->2)-alpha-D-Man-(1->2)-alpha-D-Man-(1->3)-[alpha-D-Man-(1->2)-alpha-D-Man-(1->3)-[alpha-D-Man-(1->2)-alpha-D-Man-(1->6)]-alpha-D-Man-(1->6)]-beta-D-Man-(1->4)-beta-D-GlcNAc-(1->4)-alpha-D-GlcNAc-diphospho-di-trans,poly-cis-dolichol + a di-trans,poly-cis-dolichyl phosphate + H(+) [RHEA:29543]
Member: dolichyl-P-Glc:Glc1Man9GlcNAc2-PP-dolichol alpha-1,3-glucosyltransferase (EC 2.4.1.265). Genes: PFICI_12996 (W3WSA3)
  an alpha-D-Glc-(1->3)-alpha-D-Man-(1->2)-alpha-D-Man-(1->2)-alpha-D-Man-(1->3)-[alpha-D-Man-(1->2)-alpha-D-Man-(1->3)-[alpha-D-Man-(1->2)-alpha-D-Man-(1->6)]-alpha-D-Man-(1->6)]-beta-D-Man-(1->4)-beta-D-GlcNAc-(1->4)-alpha-D-GlcNAc-diphospho-di-trans,poly-cis-dolichol + a di-trans,poly-cis-dolichyl beta-D-glucosyl phosphate = an alpha-D-Glc-(1->3)-alpha-D-Glc-(1->3)-alpha-D-Man-(1->2)-alpha-D-Man-(1->2)-alpha-D-Man-(1->3)-[alpha-D-Man-(1->2)-alpha-D-Man-(1->3)-[alpha-D-Man-(1->2)-alpha-D-Man-(1->6)]-alpha-D-Man-(1->6)]-beta-D-Man-(1->4)-beta-D-GlcNAc-(1->4)-alpha-D-GlcNAc-diphospho-di-trans,poly-cis-dolichol + a di-trans,poly-cis-dolichyl phosphate + H(+) [RHEA:31307]
Member: ditrans,polycis-polyprenyl diphosphate synthase [(2E,6E)-farnesyl diphosphate specific] (EC 2.5.1.87). Genes: PFICI_01895 (W3XRC5)
  n isopentenyl diphosphate + (2E,6E)-farnesyl diphosphate = a di-trans,poly-cis-polyprenyl diphosphate + n diphosphate [RHEA:53008]
Member: dolichyl-phosphate-mannose--protein mannosyltransferase (EC 2.4.1.109). Genes: PFICI_11399 (W3WUK4), PFICI_02830 (W3XFK0)
  a di-trans,poly-cis-dolichyl beta-D-mannosyl phosphate + L-threonyl-[protein] = 3-O-(alpha-D-mannosyl)-L-threonyl-[protein] + a di-trans,poly-cis-dolichyl phosphate + H(+) [RHEA:53396]
  a di-trans,poly-cis-dolichyl beta-D-mannosyl phosphate + L-seryl-[protein] = 3-O-(alpha-D-mannosyl)-L-seryl-[protein] + a di-trans,poly-cis-dolichyl phosphate + H(+) [RHEA:17377]
Member: mannosyl-oligosaccharide 1,2-alpha-mannosidase (EC 3.2.1.113). Genes: PFICI_11466 (W3WQJ8), PFICI_00615 (W3XMQ5)
  N(4)-(alpha-D-Man-(1->2)-alpha-D-Man-(1->2)-alpha-D-Man-(1->3)-[alpha-D-Man-(1->2)-alpha-D-Man-(1->3)-[alpha-D-Man-(1->2)-alpha-D-Man-(1->6)]-alpha-D-Man-(1->6)]-beta-D-Man-(1->4)-beta-D-GlcNAc-(1->4)-beta-D-GlcNAc)-L-asparaginyl-[protein] (N-glucan mannose isomer 9A1,2,3B1,2,3) + 4 H2O = N(4)-(alpha-D-Man-(1->3)-[alpha-D-Man-(1->3)-[alpha-D-Man-(1->6)]-alpha-D-Man-(1->6)]-beta-D-Man-(1->4)-beta-D-GlcNAc-(1->4)-beta-D-GlcNAc)-L-asparaginyl-[protein] (N-glucan mannose isomer 5A1,2) + 4 beta-D-mannose [RHEA:56008]
  N(4)-(alpha-D-Man-(1->2)-alpha-D-Man-(1->2)-alpha-D-Man-(1->3)-[alpha-D-Man-(1->3)-[alpha-D-Man-(1->2)-alpha-D-Man-(1->6)]-alpha-D-Man-(1->6)]-beta-D-Man-(1->4)-beta-D-GlcNAc-(1->4)-beta-D-GlcNAc)-L-asparaginyl-[protein] (N-glucan mannose isomer 8A1,2,3B1,3) + 3 H2O = N(4)-(alpha-D-Man-(1->3)-[alpha-D-Man-(1->3)-[alpha-D-Man-(1->6)]-alpha-D-Man-(1->6)]-beta-D-Man-(1->4)-beta-D-GlcNAc-(1->4)-beta-D-GlcNAc)-L-asparaginyl-[protein] (N-glucan mannose isomer 5A1,2) + 3 beta-D-mannose [RHEA:56028]
Member: mannosyl-oligosaccharide 1,2-alpha-mannosidase (EC 3.2.1.113). Genes: PFICI_14351 (W3WKN1)
  N(4)-(alpha-D-Man-(1->2)-alpha-D-Man-(1->2)-alpha-D-Man-(1->3)-[alpha-D-Man-(1->3)-[alpha-D-Man-(1->2)-alpha-D-Man-(1->6)]-alpha-D-Man-(1->6)]-beta-D-Man-(1->4)-beta-D-GlcNAc-(1->4)-beta-D-GlcNAc)-L-asparaginyl-[protein] (N-glucan mannose isomer 8A1,2,3B1,3) + 3 H2O = N(4)-(alpha-D-Man-(1->3)-[alpha-D-Man-(1->3)-[alpha-D-Man-(1->6)]-alpha-D-Man-(1->6)]-beta-D-Man-(1->4)-beta-D-GlcNAc-(1->4)-beta-D-GlcNAc)-L-asparaginyl-[protein] (N-glucan mannose isomer 5A1,2) + 3 beta-D-mannose [RHEA:56028]
  N(4)-(alpha-D-Man-(1->2)-alpha-D-Man-(1->2)-alpha-D-Man-(1->3)-[alpha-D-Man-(1->2)-alpha-D-Man-(1->3)-[alpha-D-Man-(1->2)-alpha-D-Man-(1->6)]-alpha-D-Man-(1->6)]-beta-D-Man-(1->4)-beta-D-GlcNAc-(1->4)-beta-D-GlcNAc)-L-asparaginyl-[protein] (N-glucan mannose isomer 9A1,2,3B1,2,3) + 4 H2O = N(4)-(alpha-D-Man-(1->3)-[alpha-D-Man-(1->3)-[alpha-D-Man-(1->6)]-alpha-D-Man-(1->6)]-beta-D-Man-(1->4)-beta-D-GlcNAc-(1->4)-beta-D-GlcNAc)-L-asparaginyl-[protein] (N-glucan mannose isomer 5A1,2) + 4 beta-D-mannose [RHEA:56008]
Member: polyprenal reductase (EC 1.3.1.94). Genes: PFICI_03778 (W3XI74)
  a di-trans,poly-cis-dolichal + NADP(+) = a di-trans,poly-cis-polyprenal + NADPH + H(+) [RHEA:80727]
Other members. Genes: PFICI_15280 (W3WGQ4), PFICI_14445 (W3WI89), PFICI_14737 (W3WLW6), PFICI_13273 (W3WM10), PFICI_12488 (W3WP18), PFICI_11691 (W3WR40), PFICI_11043 (W3WTN5), PFICI_07574 (W3X1U2), PFICI_06247 (W3X5C8), PFICI_06966 (W3X7F6), PFICI_04708 (W3XBN1), PFICI_02848 (W3XFF2), PFICI_00912 (W3XM65), PFICI_01112 (W3XMS5), PFICI_01833 (W3XPV9), PFICI_02070 (W3XRW0)

Pathway: protein glycosylation (protein modification) in Pestalotiopsis fici W106-1.
